L-lysine biosynthesis via DAP pathway in Spirosoma rhododendri

Class: Amino-acid biosynthesis. Proteins placed by automatic annotation (unreviewed entries).

Sub-pathway: (S)-tetrahydrodipicolinate from L-aspartate
Step 1 of 4: aspartate kinase (EC 2.7.2.4). Genes: HH216_04495 (A0A7L5DJX5), HH216_05890 (A0A7L5DKH4)
  L-aspartate + ATP = 4-phospho-L-aspartate + ADP [RHEA:23776]
Step 1 of 4: aspartate kinase (EC 2.7.2.4); homoserine dehydrogenase (EC 1.1.1.3). Genes: thrA (HH216_10220, A0A7L5DMK2)
  L-aspartate + ATP = 4-phospho-L-aspartate + ADP [RHEA:23776]
  L-homoserine + NAD(+) = L-aspartate 4-semialdehyde + NADH + H(+) [RHEA:15757]
  L-homoserine + NADP(+) = L-aspartate 4-semialdehyde + NADPH + H(+) [RHEA:15761]
Step 2 of 4: aspartate-semialdehyde dehydrogenase (EC 1.2.1.11). Genes: asd (HH216_06385, A0A7L5DPX7)
  L-aspartate 4-semialdehyde + phosphate + NADP(+) = 4-phospho-L-aspartate + NADPH + H(+) [RHEA:24284]
Step 3 of 4: 4-hydroxy-tetrahydrodipicolinate synthase (EC 4.3.3.7). Genes: dapA (HH216_23100, A0A7L5DRD5)
  L-aspartate 4-semialdehyde + pyruvate = (2S,4S)-4-hydroxy-2,3,4,5-tetrahydrodipicolinate + H2O + H(+) [RHEA:34171]
Step 4 of 4: 4-hydroxy-tetrahydrodipicolinate reductase (EC 1.17.1.8). Genes: dapB (HH216_10565, A0A7L5DMV7)
  (S)-2,3,4,5-tetrahydrodipicolinate + NADP(+) + H2O = (2S,4S)-4-hydroxy-2,3,4,5-tetrahydrodipicolinate + NADPH + H(+) [RHEA:35331]
  (S)-2,3,4,5-tetrahydrodipicolinate + NAD(+) + H2O = (2S,4S)-4-hydroxy-2,3,4,5-tetrahydrodipicolinate + NADH + H(+) [RHEA:35323]

Sub-pathway: DL-2,6-diaminopimelate from LL-2,6-diaminopimelate
Step 1 of 1: diaminopimelate epimerase (EC 5.1.1.7). Genes: dapF (HH216_12115, A0A7L5DS64)
  (2S,6S)-2,6-diaminopimelate = meso-2,6-diaminopimelate [RHEA:15393]

Sub-pathway: L-lysine from DL-2,6-diaminopimelate
Step 1 of 1: diaminopimelate decarboxylase (EC 4.1.1.20). Genes: lysA (HH216_11135, A0A7L5DSG9)
  meso-2,6-diaminopimelate + H(+) = L-lysine + CO2 [RHEA:15101]
